Tetrahydrofolate biosynthesis in Chitinophaga oryziterrae

Class: Cofactor biosynthesis. Proteins placed by automatic annotation (unreviewed entries).

Sub-pathway: 5,6,7,8-tetrahydrofolate from 7,8-dihydrofolate
Step 1 of 1: dihydrofolate reductase (EC 1.5.1.3). Genes: GO495_11480 (A0A6N8J7G4)
  (6S)-5,6,7,8-tetrahydrofolate + NADP(+) = 7,8-dihydrofolate + NADPH + H(+) [RHEA:15009]

Not placed at a step:
Other members. Genes: folK (GO495_14035, A0A6N8J9Q2)
